D-alanine biosynthesis in Bombilactobacillus bombi

Class: Amino-acid biosynthesis. Proteins placed by automatic annotation (unreviewed entries).

Sub-pathway: D-alanine from L-alanine
Step 1 of 1: alanine racemase (EC 5.1.1.1). Genes: DS831_01010 (A0A417ZIZ8)
  L-alanine = D-alanine [RHEA:20249]
